L-lysine biosynthesis IV in Paragemmobacter aquarius
Subsystem of Gemmobacter-aquarius (paromita98/RECONSTRUCTION-OF-GENOME-SCALE-METABOLIC-MODEL), a genome-scale metabolic model of Paragemmobacter aquarius. It holds 14 reactions and 2 genes.

1. acetyl-CoA:2-oxoglutarate C-acetyltransferase (thioester-hydrolysing, carboxymethyl forming), EC 2.3.3.14, 4.1.3.21
   H+ + CoA + Homocitrate <-> H2O + 2-Oxoglutarate + Acetyl-CoA  (cytosol)

2. N6-(L-1,3-Dicarboxypropyl)-L-lysine:NAD+ oxidoreductase (L-lysine-forming), EC 1.5.1.7
   H2O + NAD + Saccharopine <-> H+ + NADH + 2-Oxoglutarate + L-Lysine  (cytosol)
   Genes: NZ_CP028918_1_3425650_3426546

3. L-2-Aminoadipate:2-oxoglutarate aminotransferase, EC 2.6.1.39
   2-Oxoglutarate + L-2-Aminoadipate <-> L-Glutamate + 2-Oxoadipate  (cytosol)
   Genes: NZ_CP028918_1_725914_724802

4. N6-(L-1,3-Dicarboxypropyl)-L-lysine:NADP+ oxidoreductase, EC 1.5.1.10
   H2O + NADP + Saccharopine <-> H+ + L-Glutamate + NADPH + 2-Aminoadipate 6-semialdehyde  (cytosol)

5. Isocitrate:NAD+ oxidoreductase (decarboxylating), EC 1.1.1.87, 1.1.1.286
   NAD + Isocitrate -> CO2 + NADH + 2-Oxoglutarate  (cytosol)

6. (1R,2S)-1-hydroxybutane-1,2,4-tricarboxylate:NAD+ oxidoreductase (decarboxylating), EC 1.1.1.87, 1.1.1.286
   NAD + Homoisocitrate -> CO2 + NADH + 2-Oxoadipate  (cytosol)

7. 2-Hydroxybutane-1,2,4-tricarboxylate hydro-lyase, EC 4.2.1.114
   Homocitrate <-> H2O + cis-Homoaconitate  (cytosol)

8. Homoisocitrate hydro-lyase, EC 4.2.1.36
   Homoisocitrate <-> H2O + cis-Homoaconitate  (cytosol)

9. (R)-(homo)2citrate dehydratase, EC 4.2.1.114
   (R)-(homo)2citrate <-> H2O + cis-(homo)2aconitate  (cytosol)

10. cis-(homo)2aconitate hydrolase, EC 4.2.1.114
   H2O + cis-(homo)2aconitate <-> (-)threo-iso(homo)2citrate  (cytosol)

11. (R)-(homo)3citrate dehydratase, EC 4.2.1.114
   (R)-(homo)3citrate <-> H2O + cis-(homo)3aconitate  (cytosol)

12. cis-(homo)3aconitate hydrolase, EC 4.2.1.114
   H2O + cis-(homo)3aconitate <-> (-)threo-iso(homo)3citrate  (cytosol)

13. Isocitrate:NAD+ oxidoreductase (decarboxylating), EC 1.1.1.87, 1.1.1.286
   NAD + D-threo-Isocitric acid -> CO2 + NADH + 2-Oxoglutarate  (cytosol)

14. Isocitrate:NAD+ oxidoreductase (decarboxylating), EC 1.1.1.87, 1.1.1.286
   NAD + D-erythro-Isocitric acid -> CO2 + NADH + 2-Oxoglutarate  (cytosol)